A KEGG organism pathway
Organism: Gorilla gorilla gorilla (western lowland gorilla) (Eukaryotes > Animals > Mammals > Primates)
Projected from a reference pathway through KEGG orthologs, so not all of it need apply to this organism.

Interactions and regulation (reference wiring, genes placed by orthology)
* Calcium cation activates CASR.
* CASR activates GNAI3/GNAI2/GNAI1 and GNAQ group (GNAQ, GNA11, 101149632 [GNA11], 129531713 [GNA11]).
* GNAI3/GNAI2/GNAI1 inhibits ADCY1 group (ADCY1, ADCY2, ADCY3, ADCY4, ADCY5, ADCY6, ADCY7, ADCY8, ADCY9).
* ADCY1 group activates 3',5'-Cyclic AMP.
* GNAQ group activates PLCB3 group (PLCB3, PLCB2, PLCB1, PLCB4).
* PLCB3 group activates D-myo-Inositol 1,4,5-trisphosphate.
* D-myo-Inositol 1,4,5-trisphosphate activates ITPR1/ITPR2/ITPR3.
* GCM1/GCM2 induces expression of PTH.
* MAFB induces expression of PTH.
* GATA3 induces expression of PTH.
* SP1 induces expression of PTH.
* FGF23 activates FGFR1.
* FGFR1 binds KL.
* Calcitriol activates VDR.
* VDR represses expression of PTH.
* MAPK3/MAPK1 activates EGR1.
* EGR1 represses expression of PTH.
* The complex of FGFR1 + KL indirectly activates MAPK3/MAPK1.
* MAPK3/MAPK1 activates SGK1 by phosphorylation.
* MAPK3/MAPK1 indirectly inhibits CYP27B1.
* MAPK3/MAPK1 indirectly activates CYP24A1.
* SGK1 activates WNK2 group (WNK2, WNK3, WNK4, WNK1) and NHERF1 by phosphorylation.
* WNK2 group activates TRPV5 and STK39/OXSR1/115936007 [OXSR1] by phosphorylation.
* STK39/OXSR1/115936007 [OXSR1] activates SLC12A3 by phosphorylation.
* Calcium cation activates PRKCA/PRKCB/PRKCG.
* PRKCA/PRKCB/PRKCG activates TRPV5 and NHERF1 by phosphorylation.
* SLC34A2/SLC34A3 binds NHERF1.
* PTH activates PTH1R.
* PTH1R activates ARRB2/ARRB1, GNAQ group, GNAS/101132215 [GNAS], GNA12/GNA13 and GNAI3/GNAI2/GNAI1.
* PLCB3 group activates Diacylglycerol.
* Diacylglycerol activates PRKCA/PRKCB/PRKCG.
* GNA12/GNA13 activates ARHGEF1/ARHGEF11/AKAP13.
* ARHGEF1/ARHGEF11/AKAP13 activates RHOA.
* RHOA activates PLD1/PLD2.
* GNAS/101132215 [GNAS] activates ADCY1 group.
* 3',5'-Cyclic AMP activates PRKACB/PRKACG/PRKACA.
* PRKACB/PRKACG/PRKACA indirectly activates CYP27B1.
* PRKACB/PRKACG/PRKACA indirectly inhibits CYP24A1 and MEF2A/MEF2C/MEF2D.
* PRKACB/PRKACG/PRKACA activates TRPV5, NHERF1, NACA2 group (NACA2, NACA, 101124016 [EGD2], 129526062 [EGD2]), CREB1 group (CREB1, ATF2, CREB3L2, CREB3, CREB3L1, CREB3L4, CREB3L3, ATF4, CREB5, ATF6B, 101153927 [ATF4]) and RUNX2 by phosphorylation.
* PRKACB/PRKACG/PRKACA indirectly induces expression of NR4A2.
* NR4A2 induces expression of FGF23.
* MEF2A/MEF2C/MEF2D induces expression of SOST.
* RUNX2 induces expression of MMP13.
* CREB1 group induces expression of TNFSF11, BCL2, CDKN1A and FOS.
* ARRB2/ARRB1 activates ARAF/BRAF/RAF1.
* ARAF/BRAF/RAF1 activates MAP2K1 by phosphorylation.
* MAP2K1 activates MAPK3/MAPK1 by phosphorylation.
* GNAI3/GNAI2/GNAI1 activates MMP14 group (MMP14, MMP15, MMP16, MMP17, MMP24, MMP25).
* MMP14 group activates HBEGF.
* HBEGF activates EGFR.
* EGFR indirectly activates MAPK3/MAPK1.
* PTHLH activates PTH1R.
* The complex of NACA2 group + JUND induces expression of BGLAP and LRP5/LRP6.
* FOS binds RUNX2.

Genes
* PLD1 (101135150): phospholipase D1 isoform X1 [K01115; EC 3.1.4.4]
* PLD2 (101135996): phospholipase D2 isoform X1 [K01115; EC 3.1.4.4]
* BCL2 (101136123): apoptosis regulator Bcl-2 [K02161]
* PRKCA (101124828): protein kinase [K02677; EC 2.7.11.13]
* LRP5 (101127672): low-density lipoprotein receptor-related protein 5 [K03068]
* LRP6 (101142205): low-density lipoprotein receptor-related protein 6 isoform X1 [K03068]
* 101124016: nascent polypeptide-associated complex subunit alpha [K03626]
* NACA2 (101146268): nascent polypeptide-associated complex subunit alpha [K03626]
* NACA (109025310): nascent polypeptide-associated complex subunit alpha [K03626]
* 129526062: nascent polypeptide-associated complex subunit alpha [K03626]
* PRKACB (101134260): cAMP-dependent protein kinase catalytic subunit beta isoform X1 [K04345; EC 2.7.11.11]
* PRKACG (101151469): cAMP-dependent protein kinase catalytic subunit gamma [K04345; EC 2.7.11.11]
* PRKACA (129528907): cAMP-dependent protein kinase catalytic subunit alpha isoform X1 [K04345; EC 2.7.11.11]
* GNA12 (101147243): guanine nucleotide-binding protein subunit alpha-12 isoform X1 [K04346]
* EGFR (101126190): epidermal growth factor receptor isoform X1 [K04361; EC 2.7.10.1]
* FGFR1 (101152179): fibroblast growth factor receptor 1 isoform X1 [K04362; EC 2.7.10.1]
* BRAF (101145098): serine/threonine-protein kinase B-raf isoform X1 [K04365; EC 2.7.11.1]
* RAF1 (101136454): RAF proto-oncogene serine/threonine-protein kinase isoform X3 [K04366; EC 2.7.11.1]
* MAP2K1 (101132391): dual specificity mitogen-activated protein kinase kinase 1 isoform X1 [K04368; EC 2.7.12.2]
* MAPK3 (101135988): LOW QUALITY PROTEIN: mitogen-activated protein kinase 3 [K04371; EC 2.7.11.24]
* MAPK1 (101140164): mitogen-activated protein kinase 1 [K04371; EC 2.7.11.24]
* ATF4 (101139584): cyclic AMP-dependent transcription factor ATF-4 [K04374]
* 101153927: cyclic AMP-dependent transcription factor ATF-4 [K04374]
* FOS (101127590): proto-oncogene c-Fos [K04379]
* ARRB2 (101130862): beta-arrestin-2 isoform X1 [K04439]
* ARRB1 (101151376): beta-arrestin-1 isoform X3 [K04439]
* JUND (101136377): transcription factor jun-D [K04449]
* ATF2 (101135003): cyclic AMP-dependent transcription factor ATF-2 isoform X1 [K04450]
* MEF2C (101139415): myocyte-specific enhancer factor 2C isoform X1 [K04454]
* RHOA (101134778): transforming protein RhoA [K04513]
* PTH1R (101131072): parathyroid hormone/parathyroid hormone-related peptide receptor isoform X2 [K04585]
* CASR (101140602): extracellular calcium-sensing receptor isoform X2 [K04612]
* GNAI3 (101125616): guanine nucleotide-binding protein G(i) subunit alpha [K04630]
* GNAI2 (101150178): guanine nucleotide-binding protein G(I) subunit alpha-2 isoform X1 [K04630]
* GNAI1 (101154597): guanine nucleotide-binding protein G(i) subunit alpha-1 [K04630]
* 101132215: neuroendocrine secretory protein 55 [K04632]
* GNAS (109023045): guanine nucleotide-binding protein G(s) subunit alpha isoform X10 [K04632]
* GNAQ (101149651): guanine nucleotide-binding protein G(q) subunit alpha [K04634]
* GNA11 (101129671): guanine nucleotide-binding protein subunit alpha-11 [K04635]
* 101149632: guanine nucleotide-binding protein subunit alpha-11 [K04635]
* 129531713: guanine nucleotide-binding protein subunit alpha-11 [K04635]
* GNA13 (101152866): guanine nucleotide-binding protein subunit alpha-13 isoform X1 [K04639]
* SP1 (129525695): transcription factor Sp1 isoform X1 [K04684]
* ITPR1 (101151145): inositol 1,4,5-trisphosphate receptor type 1 isoform X1 [K04958]
* ITPR2 (101151502): inositol 1,4,5-trisphosphate receptor type 2 [K04959]
* ITPR3 (101124725): inositol 1,4,5-trisphosphate receptor type 3 isoform X6 [K04960]
* TRPV5 (101149871): transient receptor potential cation channel subfamily V member 5 [K04974]
* PTH (101143894): parathyroid hormone isoform X1 [K05261]
* TNFSF11 (101131644): tumor necrosis factor ligand superfamily member 11 isoform X1 [K05473]
* PLCB3 (101129357): 1-phosphatidylinositol 4,5-bisphosphate phosphodiesterase beta-3 [K05858; EC 3.1.4.11]
* PLCB2 (101140350): 1-phosphatidylinositol 4,5-bisphosphate phosphodiesterase beta-2 isoform X1 [K05858; EC 3.1.4.11]
* PLCB1 (101153613): 1-phosphatidylinositol 4,5-bisphosphate phosphodiesterase beta-1 isoform X1 [K05858; EC 3.1.4.11]
* PLCB4 (101154323): 1-phosphatidylinositol 4,5-bisphosphate phosphodiesterase beta-4 [K05858; EC 3.1.4.11]
* CREB1 (101144410): cyclic AMP-responsive element-binding protein 1 isoform X4 [K05870]
* CDKN1A (101126640): cyclin-dependent kinase inhibitor 1 isoform X1 [K06625]
* CYP24A1 (101142284): 1 [K07436; EC 1.14.15.16]
* CYP27B1 (101146696): 25-hydroxyvitamin D-1 alpha hydroxylase [K07438; EC 1.14.15.18]
* MMP14 (101142469): matrix metalloproteinase-14 [K07763; EC 3.4.24.80]
* MMP13 (101133827): collagenase 3 isoform X2 [K07994; EC 3.4.24.-]
* MMP15 (101154070): matrix metalloproteinase-15 [K07995; EC 3.4.24.-]
* MMP16 (101151831): matrix metalloproteinase-16 [K07996; EC 3.4.24.-]
* MMP17 (129525801): matrix metalloproteinase-17 (membrane-inserted) [K07997; EC 3.4.24.-]
* MMP24 (101152165): matrix metalloproteinase-24 [K08002; EC 3.4.24.-]
* MMP25 (101134096): matrix metalloproteinase-25 [K08003; EC 3.4.24.-]
* ADCY1 (101125943): adenylate cyclase type 1 [K08041; EC 4.6.1.1]
* ADCY2 (101141389): adenylate cyclase type 2 [K08042; EC 4.6.1.1]
* ADCY3 (101144031): adenylate cyclase type 3 isoform X4 [K08043; EC 4.6.1.1]
* ADCY4 (101125890): adenylate cyclase type 4 isoform X1 [K08044; EC 4.6.1.1]
* ADCY5 (101150181): adenylate cyclase type 5 isoform X2 [K08045; EC 4.6.1.1]
* ADCY6 (101139873): adenylate cyclase type 6 [K08046; EC 4.6.1.1]
* ADCY7 (101126268): adenylate cyclase type 7 isoform X1 [K08047; EC 4.6.1.1]
* ADCY8 (101142672): adenylate cyclase type 8 isoform X1 [K08048; EC 4.6.1.1]
* ADCY9 (101145410): adenylate cyclase type 9 [K08049; EC 4.6.1.1]
* HBEGF (101138938): proheparin-binding EGF-like growth factor [K08523]
* RXRA (101128749): retinoic acid receptor RXR-alpha isoform X2 [K08524]
* RXRB (101143109): retinoic acid receptor RXR-beta isoform X2 [K08525]
* RXRG (101152695): retinoic acid receptor RXR-gamma isoform X2 [K08526]
* VDR (101126712): vitamin D3 receptor isoform X1 [K08539]
* NR4A2 (101149681): nuclear receptor subfamily 4 group A member 2 [K08558]
* STK39 (101123802): STE20/SPS1-related proline-alanine-rich protein kinase [K08835; EC 2.7.11.1]
* OXSR1 (101147906): serine/threonine-protein kinase OSR1 [K08835; EC 2.7.11.1]
* 115936007: LOW QUALITY PROTEIN: STE20/SPS1-related proline-alanine-rich protein kinase-like [K08835; EC 2.7.11.1]
* ARAF (101134493): serine/threonine-protein kinase A-Raf [K08845; EC 2.7.11.1]
* WNK2 (101126794): serine/threonine-protein kinase WNK2 isoform X2 [K08867; EC 2.7.11.1]
* WNK3 (101135805): serine/threonine-protein kinase WNK3 [K08867; EC 2.7.11.1]
* WNK4 (101140261): serine/threonine-protein kinase WNK4 isoform X2 [K08867; EC 2.7.11.1]
* WNK1 (101149918): serine/threonine-protein kinase WNK1 isoform X18 [K08867; EC 2.7.11.1]
* MAFB (101133060): transcription factor MafB [K09036]
* CREB5 (101153965): cyclic AMP-responsive element-binding protein 5 isoform X1 [K09047]
* CREB3L2 (101128609): cyclic AMP-responsive element-binding protein 3-like protein 2 isoform X1 [K09048]
* CREB3 (101144135): cyclic AMP-responsive element-binding protein 3 [K09048]
* CREB3L1 (101144628): cyclic AMP-responsive element-binding protein 3-like protein 1 [K09048]
* CREB3L4 (101152081): cyclic AMP-responsive element-binding protein 3-like protein 4 isoform X1 [K09048]
* CREB3L3 (129528837): cyclic AMP-responsive element-binding protein 3-like protein 3 isoform X1 [K09048]
* ATF6B (101146740): cyclic AMP-dependent transcription factor ATF-6 beta isoform X2 [K09049]
* EGR1 (101153225): early growth response protein 1 [K09203]
* MEF2A (101126617): myocyte-specific enhancer factor 2A isoform X5 [K09260]
* MEF2D (101148952): myocyte-specific enhancer factor 2D isoform X1 [K09262]
* RUNX2 (101147953): runt-related transcription factor 2 isoform X3 [K09278]
* ARHGEF1 (101131951): rho guanine nucleotide exchange factor 1 isoform X1 [K12330]
* ARHGEF11 (101128400): rho guanine nucleotide exchange factor 11 isoform X10 [K12331]
* PDE4D (101126994): cAMP-specific 3',5'-cyclic phosphodiesterase 4D isoform X4 [K13293; EC 3.1.4.53]
* PDE4A (101129423): cAMP-specific 3' [K13293; EC 3.1.4.53]
* PDE4C (101136008): cAMP-specific 3',5'-cyclic phosphodiesterase 4C isoform X1 [K13293; EC 3.1.4.53]
* PDE4B (101139726): cAMP-specific 3',5'-cyclic phosphodiesterase 4B isoform X1 [K13293; EC 3.1.4.53]
* SGK1 (101132422): serine/threonine-protein kinase Sgk1 isoform X3 [K13302; EC 2.7.11.1]
* NHERF1 (129533885): sodium/hydrogen exchange regulatory cofactor NHE-RF1 [K13365]
* SLC12A3 (101134915): solute carrier family 12 (sodium/chloride transporter), member 3 [K14426]
* SLC34A2 (101137695): solute carrier family 34 (sodium-dependent phosphate cotransporter) [K14683]
* SLC34A3 (101147263): solute carrier family 34 (sodium-dependent phosphate cotransporter) [K14683]
* KL (101127089): klotho [K14756; EC 3.2.1.31]
* AKAP13 (101127958): A-kinase anchor protein 13 isoform X3 [K16529]
* SOST (101124830): sclerostin [K16834]
* GATA3 (101134860): trans-acting T-cell-specific transcription factor GATA-3 isoform X1 [K17895]
* PRKCB (101150691): protein kinase [K19662; EC 2.7.11.13]
* PRKCG (101139074): protein kinase [K19663; EC 2.7.11.13]
* GCM1 (101124098): chorion-specific transcription factor GCMa [K21598]
* GCM2 (101135893): chorion-specific transcription factor GCMb [K21598]
* FGF23 (101140441): fibroblast growth factor 23 [K22428]
* PTHLH (101127320): parathyroid hormone-related hormone [K22608]
* BGLAP (109023066): osteocalcin [K22609]

Name of this pathway: Parathyroid hormone synthesis, secretion and action - Gorilla gorilla gorilla (western lowland gorilla)
KEGG pathway ggo04928
Class: Organismal Systems > Endocrine system

Parathyroid hormone (PTH) is a key regulator of calcium and phosphorus homeostasis. The principal regulators of PTH secretion are extracellular ionized calcium (Ca2+) and 1,25-dihydroxyvitamin D (1,25(OH)2D3). Under conditions of dietary Ca restriction, a decrement in serum Ca concentration induces release of PTH from the parathyroid gland. PTH acts on bone and kidney to stimulate bone turnover, increase the circulating levels of 1,25(OH)2D3 and calcium and inhibit the reabsorption of phosphate from the glomerular filtrate. This hormone exerts its actions via binding to the PTH/PTH-related peptide receptor (PTH1R). PTH1R primarily activates two sub-types of heterotrimeric Gproteins: Gs and Gq , which in turn regulate the activity of adenylyl cyclases and phospholipase C (PLC) that control the flow of cAMP/PKA and IP/PKC signaling cascades, respectively.
